MapMan bin: Photosynthesis > photophosphorylation > chlororespiration > NADH dehydrogenase-like (NDH) complex > subcomplex A
Species: Davidia involucrata
Database: MapMan bin assignment (PLAZA 5.0)
Identifier: 1.1.8.1.2
Parent bin: Photosynthesis > photophosphorylation > chlororespiration > NADH dehydrogenase-like (NDH) complex
Child terms with annotated genes: Photosynthesis > photophosphorylation > chlororespiration > NADH dehydrogenase-like (NDH) complex > subcomplex A > component NdhK (1); Photosynthesis > photophosphorylation > chlororespiration > NADH dehydrogenase-like (NDH) complex > subcomplex A > component NdhL (1); Photosynthesis > photophosphorylation > chlororespiration > NADH dehydrogenase-like (NDH) complex > subcomplex A > component NdhM (1); Photosynthesis > photophosphorylation > chlororespiration > NADH dehydrogenase-like (NDH) complex > subcomplex A > component NdhN (1); Photosynthesis > photophosphorylation > chlororespiration > NADH dehydrogenase-like (NDH) complex > subcomplex A > component NdhO (1)

Photosynthesis > photophosphorylation > chlororespiration > NADH dehydrogenase-like (NDH) complex > subcomplex A > component NdhK (1):
Dinv29306

Photosynthesis > photophosphorylation > chlororespiration > NADH dehydrogenase-like (NDH) complex > subcomplex A > component NdhL (1):
Dinv28044

Photosynthesis > photophosphorylation > chlororespiration > NADH dehydrogenase-like (NDH) complex > subcomplex A > component NdhM (1):
- Dinv27265

Photosynthesis > photophosphorylation > chlororespiration > NADH dehydrogenase-like (NDH) complex > subcomplex A > component NdhN (1):
- Dinv12295

Photosynthesis > photophosphorylation > chlororespiration > NADH dehydrogenase-like (NDH) complex > subcomplex A > component NdhO (1):
- Dinv24359
